Organism: Pseudaminobacter soli (ex Li et al. 2025). Proteins placed by automatic annotation (unreviewed entries).

Sub-pathway: UMP from uracil
Step 1 of 1: uracil phosphoribosyltransferase (EC 2.4.2.9). Genes: upp (C7I85_28735, A0A2P7RQY4)
  UMP + diphosphate = 5-phospho-alpha-D-ribose 1-diphosphate + uracil [RHEA:13017]

Pathway: UMP biosynthesis via salvage pathway (pyrimidine metabolism) in Pseudaminobacter soli (ex Li et al. 2025).
